Organism: Marchantia polymorpha
Source: MapMan bin assignment (PLAZA 5.0)

Genes assigned to this bin (2):
- Mapoly0038s0012
- Mapoly0046s0085

MapMan bin: Vesicle trafficking > post-Golgi trafficking > vacuolar protein sorting > regulatory factor (COV1)
Identifier: 22.3.3.3
Parent bin: Vesicle trafficking > post-Golgi trafficking > vacuolar protein sorting
